AGORA2 Risungbinella massiliensis GD1: Valine, leucine, and isoleucine metabolism
Organism: Risungbinella massiliensis GD1
22 reactions and 20 genes.

reaction | equation | compartment | EC | gene rule | PMID
2MEBCOADH: (S)-2-methylbutanoyl-CoA:enzyme N6-(dihydrolipoyl)lysine S-(2-methylbutanoyl)transferase | 2-methylbutanoyl-CoA(4-) + dihydrolipoamide ⇌ S-(2-Methylbutanoyl)-dihydrolipoamide + CoA | cytosol | 2.3.1.168 | VJ09_RS04095 | -
3MEBCOADH: 3-methylbutanoyl-CoA:enzyme N6-(dihydrolipoyl)lysine | dihydrolipoamide + Isovaleryl-CoA ⇌ S-(2-Methylbutanoyl)-dihydrolipoamide + CoA | cytosol | 2.3.1.168 | VJ09_RS04095 | -
LPAMMBT2 | 2-Methyl-1-hydroxybutyl-TPP + lipoamide ⇌ S-(2-Methylbutanoyl)-dihydrolipoamide + Thiamine diphosphate | cytosol | 1.2.4.4 | (VJ09_RS04105 or VJ09_RS12940) and (VJ09_RS04100 or VJ09_RS12945) | -
3MOBDC2: Branched-chain alpha-keto acid dehydrogenase, E1 component, beta subunit (EC 1.2.4.4) | 3-methyl-2-oxobutanoate + H+ + Thiamine diphosphate → 2-Methyl-1-hydroxypropyl-TPP + CO2 | cytosol | 1.2.4.4 | (VJ09_RS04105 or VJ09_RS12940) and (VJ09_RS04100 or VJ09_RS12945) | -
LPAMMPT | 2-Methyl-1-hydroxypropyl-TPP + lipoamide ⇌ S-(2-Methylpropanoyl)-dihydrolipoamide + Thiamine diphosphate | cytosol | 1.2.4.4 | (VJ09_RS12945 or VJ09_RS04100) and (VJ09_RS12940 or VJ09_RS04105) | -
DHLCOALT: 2-methylpropanoyl-coa[c]:enzyme N6-(dihydrolipoyl)lysine | dihydrolipoamide + isobutyryl-CoA(4-) ⇌ S-(2-Methylpropanoyl)-dihydrolipoamide + CoA | cytosol | 2.3.1.168 | VJ09_RS04095 | -
3MOPDC2: 3 methyl 2 oxopentanoate decarboxylase | 3-methyl-2-oxopentanoate + H+ + Thiamine diphosphate → 2-Methyl-1-hydroxybutyl-TPP + CO2 | cytosol | 1.2.4.4 | (VJ09_RS12940 or VJ09_RS04105) and (VJ09_RS04100 or VJ09_RS12945) | -
4MOPDC2: 4-methyl-2-oxopentanoate decarboxylase | 4-methyl-2-oxopentanoate + H+ + Thiamine diphosphate → 3-Methyl-1-hydroxybutyl-TPP + CO2 | cytosol | 1.2.4.4 | (VJ09_RS04100 or VJ09_RS12945) and (VJ09_RS04105 or VJ09_RS12940) | -
LPAMMBT | 3-Methyl-1-hydroxybutyl-TPP + lipoamide ⇌ S-(3-Methylbutanoyl)-dihydrolipoamide + Thiamine diphosphate | cytosol | 1.2.4.4 | (VJ09_RS04105 or VJ09_RS12940) and (VJ09_RS12945 or VJ09_RS04100) | -
ACLS_a: pyruvatethiamin diphosphate acetaldehydetransferase | H+ + Pyruvate + Thiamine diphosphate → CO2 + Hydroxy ethyl Thiamin diphosphate | cytosol | 2.2.1.6 | VJ09_RS12690 and VJ09_RS12685 | -
LPAMS: Lipoamide synthase | S-Acetyldihydrolipoamide + Thiamine diphosphate → Hydroxy ethyl Thiamin diphosphate + lipoamide | cytosol | 1.2.4.1 | VJ09_RS12690 and VJ09_RS12685 | -
ACOAD20: (S)-2-methylbutanoyl-CoA:oxygen 2,3-oxidoreductase | 2 2-methylbutanoyl-CoA(4-) + O2 → 2 2-methylcrotonoyl-CoA(4-) + 2 H2O | cytosol | 1.3.8.1 | VJ09_RS10335 or VJ09_RS14690 or VJ09_RS10330 or VJ09_RS12060 | -
ACOADH2: acyl-CoA dehydrogenase (Isobutiryl-CoA) | 2 isobutyryl-CoA(4-) + O2 → 2 2-Methylprop-2-enoyl-CoA + 2 H2O | cytosol | 1.3.8.1 | VJ09_RS10335 or VJ09_RS10330 or VJ09_RS14690 or VJ09_RS12060 | -
HIBD: 3 hydroxyisobutyrate dehydrogenase | 3-hydroxy-2-methylpropanoate + NAD+ → 2-methyl-3-oxopropanoate + H+ + NADH | cytosol | 1.1.1.31 | VJ09_RS12050 or VJ09_RS02080 or VJ09_RS00865 | -
ILETA: Isoleucine Transaminase | 2-Oxoglutarate + L-isoleucine ⇌ 3-methyl-2-oxopentanoate + L-glutamate | cytosol | 2.6.1.42 | VJ09_RS05155 | -
LEUTA: Leucine Transaminase | 2-Oxoglutarate + L-leucine ⇌ 4-methyl-2-oxopentanoate + L-glutamate | cytosol | 2.6.1.42, 2.6.1.6, 2.6.1.67 | VJ09_RS05155 | -
VALTA: Valine Transaminase | 2-Oxoglutarate + L-valine ⇌ 3-methyl-2-oxobutanoate + L-glutamate | cytosol | 2.6.1.42, 2.6.1.6 | VJ09_RS05155 | -
L_VALMOD: Valine dehydrogenase (NAD+) | H2O + NAD+ + L-valine ⇌ 3-methyl-2-oxobutanoate + H+ + NADH + Ammonium | cytosol | 1.4.1.23 | VJ09_RS12935 or VJ09_RS04115 | -
LLEUD: L-leucine:NAD+ oxidoreductase(deaminating) irreversible | H2O + L-leucine + NAD+ → 4-methyl-2-oxopentanoate + H+ + NADH + Ammonium | cytosol | - | VJ09_RS12935 or VJ09_RS04115 | -
L_ILE3MRi: ile-L[c]:nad[c]+ oxidoreductase(deaminating) irreversible | H2O + L-isoleucine + NAD+ → 3-methyl-2-oxopentanoate + H+ + NADH + Ammonium | cytosol | - | VJ09_RS12935 or VJ09_RS04115 | -
MACCOAT: 2-Methylacetyl-CoA thiolase | 2-methylacetoacetyl-CoA(4-) + CoA → Acetyl-CoA + Propanoyl-CoA | cytosol | 2.3.1.16 | VJ09_RS00875 or VJ09_RS12055 | -
MCCCr: Methylcrotonyl-CoA carboxylase | 3-methylbut-2-enoyl-CoA(4-) + ATP + Bicarbonate ⇌ trans-3-methylglutaconyl-CoA(5-) + ADP + H+ + phosphate | cytosol | 6.4.1.4 | VJ09_RS15120 | -